Clusters of the STRING functional association network
Organism: Glycine max

Mixed, incl. E3 ubiquitin-protein ligase MBR1/2-like, and Regulation of body fluid levels: A0A0R0GBJ9, LOC100782939, LOC102666856, LOC100817245, I1J8J4_SOYBN, I1JAR7_SOYBN, I1JBN1_SOYBN, I1JPK8_SOYBN, I1JR99_SOYBN, I1JTK5_SOYBN, I1KM15_SOYBN, I1KPI6_SOYBN, I1L4S3_SOYBN, I1LI29_SOYBN, I1M338_SOYBN, LYK10, I1NA76_SOYBN, I1NBW9_SOYBN, I1NFP9_SOYBN, I1NGI6_SOYBN, K7K1S1_SOYBN, K7K2K1_SOYBN, K7K6L6_SOYBN, K7KFA9_SOYBN, K7KHZ0_SOYBN, K7KT03_SOYBN, GMIQD20, K7LK91_SOYBN, K7LL78_SOYBN, K7LUI4_SOYBN, K7MRL3_SOYBN
Mixed, incl. E3 ubiquitin-protein ligase MBR1/2-like, and E3 ubiquitin-protein ligase RFI2: LOC100782939, LOC100817245, I1J8J4_SOYBN, I1JAR7_SOYBN, I1JPK8_SOYBN, I1JR99_SOYBN, I1JTK5_SOYBN, I1KM15_SOYBN, I1KPI6_SOYBN, I1LI29_SOYBN, I1M338_SOYBN, LYK10, I1NA76_SOYBN, I1NBW9_SOYBN, I1NFP9_SOYBN, I1NGI6_SOYBN, K7K6L6_SOYBN, K7KHZ0_SOYBN, K7KT03_SOYBN, GMIQD20, K7LK91_SOYBN, K7LL78_SOYBN
Mixed, incl. E3 ubiquitin-protein ligase RFI2, and E3 ubiquitin-protein ligase MBR1/2-like: LOC100782939, LOC100817245, I1JAR7_SOYBN, I1JPK8_SOYBN, I1JR99_SOYBN, I1KM15_SOYBN, I1KPI6_SOYBN, I1M338_SOYBN, I1NA76_SOYBN, I1NBW9_SOYBN, I1NFP9_SOYBN, I1NGI6_SOYBN, K7K6L6_SOYBN, K7LK91_SOYBN, K7LL78_SOYBN
Mixed, incl. E3 ubiquitin-protein ligase RFI2, and Protein Networked (NET), actin-binding (NAB) domain: I1JR99_SOYBN, I1NA76_SOYBN, I1NBW9_SOYBN, I1NFP9_SOYBN, I1NGI6_SOYBN, K7K6L6_SOYBN, K7LL78_SOYBN
L10-interacting MYB domain-containing protein, and E3 ubiquitin-protein ligase MBR1/2-like: I1J8J4_SOYBN, I1JTK5_SOYBN, I1LI29_SOYBN, LYK10, K7KHZ0_SOYBN
Mixed, incl. Regulation of body fluid levels, and Domain of unknown function DUF641, plant: A0A0R0GBJ9, I1JBN1_SOYBN, I1L4S3_SOYBN, K7K1S1_SOYBN, K7K2K1_SOYBN, K7KFA9_SOYBN
Mostly uncharacterized, incl. Tumor necrosis factor receptor / nerve growth factor receptor repeats., and RING-H2 finger protein ATL20-22-like: A0A0R0GPA9, A0A0R0H731, LOC100806987, I1J9X2_SOYBN, I1JF81_SOYBN, COL15, I1K0L9_SOYBN, I1K5G8_SOYBN, I1KF44_SOYBN, I1KGJ1_SOYBN, I1L8V3_SOYBN, I1LGN3_SOYBN, I1LK27_SOYBN, I1LQQ6_SOYBN, I1LRZ4_SOYBN, I1LS24_SOYBN, I1LZ33_SOYBN, I1LZ42_SOYBN, I1M7R8_SOYBN, I1MER6_SOYBN, I1MUY4_SOYBN, I1NG04_SOYBN, K7KWE5_SOYBN, K7KZV2_SOYBN, K7LTR1_SOYBN, K7LW17_SOYBN, K7MBN0_SOYBN, K7MBN6_SOYBN, K7MEU7_SOYBN, K7MYL8_SOYBN
Mixed, incl. Tumor necrosis factor receptor / nerve growth factor receptor repeats., and Protein Networked (NET), actin-binding (NAB) domain: A0A0R0GPA9, A0A0R0H731, LOC100806987, I1J9X2_SOYBN, I1JF81_SOYBN, COL15, I1K0L9_SOYBN, I1KGJ1_SOYBN, I1L8V3_SOYBN, I1LGN3_SOYBN, I1LK27_SOYBN, I1LQQ6_SOYBN, I1LRZ4_SOYBN, I1LS24_SOYBN, I1LZ42_SOYBN, I1M7R8_SOYBN, I1MER6_SOYBN, I1NG04_SOYBN, K7KWE5_SOYBN, K7LTR1_SOYBN, K7LW17_SOYBN, K7MBN6_SOYBN, K7MYL8_SOYBN
Mostly uncharacterized, incl. DWD HYPERSENSITIVE TO UV-B 1, and Tumor necrosis factor receptor / nerve growth factor receptor repeats.: A0A0R0H731, LOC100806987, I1J9X2_SOYBN, COL15, I1K0L9_SOYBN, I1KGJ1_SOYBN, I1L8V3_SOYBN, I1LK27_SOYBN, I1LQQ6_SOYBN, I1LRZ4_SOYBN, I1MER6_SOYBN, I1NG04_SOYBN, K7KWE5_SOYBN, K7LW17_SOYBN
Mixed, incl. DWD HYPERSENSITIVE TO UV-B 1, and Myb family transcription factor HRS1-like: A0A0R0H731, LOC100806987, I1KGJ1_SOYBN, I1MER6_SOYBN, I1NG04_SOYBN, K7KWE5_SOYBN
Mixed, incl. Tumor necrosis factor receptor / nerve growth factor receptor repeats., and Protein Networked (NET), actin-binding (NAB) domain: A0A0R0GPA9, I1JF81_SOYBN, I1LGN3_SOYBN, I1LZ42_SOYBN, I1M7R8_SOYBN, K7MBN6_SOYBN
RING-H2 finger protein ATL20-22-like, and E3 ubiquitin-protein ligase MBR1/2-like: I1K5G8_SOYBN, I1LZ33_SOYBN, I1MUY4_SOYBN, K7KZV2_SOYBN, K7MBN0_SOYBN, K7MEU7_SOYBN
Protein Networked (NET), actin-binding (NAB) domain, and Heavy-metal-associated domain: I1M143_SOYBN, I1MBL4_SOYBN, K7KAC4_SOYBN, K7LR44_SOYBN, K7MQ33_SOYBN
Mixed, incl. Putative transcription factor GTE, bromodomain, and WPP domain-associated protein: A0A0R0ELR6, A0A0R0EVS6, A0A0R0LL67, I1JAF0_SOYBN, I1JBG1_SOYBN, I1JPC6_SOYBN, I1K114_SOYBN, I1MG40_SOYBN, I1MLM9_SOYBN, I1MWT3_SOYBN, I1N1Y5_SOYBN, I1NDL5_SOYBN, K7KGN6_SOYBN, K7KL46_SOYBN, K7KMV6_SOYBN, K7KVK4_SOYBN, K7LAM7_SOYBN, K7LBG0_SOYBN, K7M6B8_SOYBN, K7MC35_SOYBN, K7MFH1_SOYBN, K7MJM1_SOYBN
Mixed, incl. Putative transcription factor GTE, bromodomain, and WPP domain-associated protein: A0A0R0ELR6, A0A0R0EVS6, I1JAF0_SOYBN, I1JBG1_SOYBN, I1K114_SOYBN, I1MG40_SOYBN, I1MLM9_SOYBN, I1N1Y5_SOYBN, I1NDL5_SOYBN, K7KGN6_SOYBN, K7KL46_SOYBN, K7KMV6_SOYBN, K7KVK4_SOYBN, K7LAM7_SOYBN, K7LBG0_SOYBN, K7MFH1_SOYBN, K7MJM1_SOYBN
Mixed, incl. Putative transcription factor GTE, bromodomain, and WPP domain-associated protein: A0A0R0EVS6, I1MG40_SOYBN, I1MLM9_SOYBN, I1N1Y5_SOYBN, I1NDL5_SOYBN, K7KGN6_SOYBN, K7KL46_SOYBN, K7KMV6_SOYBN, K7LAM7_SOYBN, K7LBG0_SOYBN, K7MFH1_SOYBN, K7MJM1_SOYBN
WPP domain-associated protein, and Putative transcription factor GTE, bromodomain: A0A0R0EVS6, I1MG40_SOYBN, I1MLM9_SOYBN, I1N1Y5_SOYBN, K7LBG0_SOYBN, K7MFH1_SOYBN, K7MJM1_SOYBN
Mixed, incl. Pentatricopeptide repeat-containing protein At5g66631-like, and Fusaric acid resistance protein-like: A0A0R0LL67, I1JPC6_SOYBN, I1MWT3_SOYBN, K7M6B8_SOYBN, K7MC35_SOYBN
Golgin subfamily A member 5, and Golgi organization: I1K5D7_SOYBN, I1MKQ1_SOYBN, I1N433_SOYBN, K7K6S1_SOYBN, K7KZZ0_SOYBN, K7L530_SOYBN, K7LBX2_SOYBN, K7LG05_SOYBN, K7MM37_SOYBN, K7MUE8_SOYBN
Golgin subfamily A member 5, and Golgi organization: K7K6S1_SOYBN, K7KZZ0_SOYBN, K7L530_SOYBN, K7MM37_SOYBN, K7MUE8_SOYBN
Mixed, incl. Fasciclin-like arabinogalactan protein, group A, and Putative lipopolysaccharide-modifying enzyme.: LOC100819985, A0A0R0EZK7, A0A0R0FC25, A0A0R0FSE2, A0A0R0G2A6, A0A0R0GJZ6, A0A0R0HD82, A0A0R0HHE7, A0A0R0J163, LOC100779780, A0A0R0KMU8, A0A368UIH7, I1JA60_SOYBN, I1JH84_SOYBN, I1JYG2_SOYBN, I1JZ72_SOYBN, I1K4R4_SOYBN, I1KA91_SOYBN, I1KFG9_SOYBN, I1KHL8_SOYBN, I1KNT8_SOYBN, I1KSX3_SOYBN, I1KTA5_SOYBN, I1KX80_SOYBN, I1LQX7_SOYBN, I1LQX8_SOYBN, I1LQX9_SOYBN, I1LQY2_SOYBN, I1LTJ7_SOYBN, I1MDQ0_SOYBN, I1MFA3_SOYBN, I1N333_SOYBN, K7KNC8_SOYBN, K7KSG5_SOYBN, K7LQH3_SOYBN, K7LTF6_SOYBN, K7LUJ3_SOYBN, K7MWS5_SOYBN, K7MYD7_SOYBN
Mixed, incl. Fasciclin-like arabinogalactan protein, group A, and Peptidoglycan binding: LOC100819985, A0A0R0EZK7, A0A0R0GJZ6, A0A0R0HHE7, A0A368UIH7, I1JZ72_SOYBN, I1KA91_SOYBN, I1KFG9_SOYBN, I1KNT8_SOYBN, I1KSX3_SOYBN, I1KX80_SOYBN, I1LQX7_SOYBN, I1LQX8_SOYBN, I1LQX9_SOYBN, I1LQY2_SOYBN, I1LTJ7_SOYBN, I1MDQ0_SOYBN, I1MFA3_SOYBN, I1N333_SOYBN, K7KNC8_SOYBN, K7LQH3_SOYBN, K7LTF6_SOYBN, K7MWS5_SOYBN
Mixed, incl. Peptidoglycan binding, and Fasciclin-like arabinogalactan protein, group A: A0A0R0EZK7, A0A0R0GJZ6, A0A0R0HHE7, A0A368UIH7, I1JZ72_SOYBN, I1KA91_SOYBN, I1KX80_SOYBN, I1LQX7_SOYBN, I1LQX9_SOYBN, I1LQY2_SOYBN, I1LTJ7_SOYBN, I1MFA3_SOYBN, I1N333_SOYBN, K7KNC8_SOYBN, K7LQH3_SOYBN, K7LTF6_SOYBN, K7MWS5_SOYBN
Peptidoglycan binding, and Fasciclin-like arabinogalactan protein, group A: A0A0R0EZK7, A0A0R0GJZ6, A0A0R0HHE7, A0A368UIH7, I1JZ72_SOYBN, I1KA91_SOYBN, I1KX80_SOYBN, I1LQX7_SOYBN, I1LQX9_SOYBN, I1LQY2_SOYBN, I1MFA3_SOYBN, K7LTF6_SOYBN
Peptidoglycan binding, and Fasciclin-like arabinogalactan protein, group A: A0A0R0EZK7, A0A0R0GJZ6, A0A368UIH7, I1LQX9_SOYBN, I1LQY2_SOYBN
Mixed, incl. Inositol 5-phosphatase, and Fasciclin-like arabinogalactan protein 15/16/17/18: LOC100819985, I1KFG9_SOYBN, I1KNT8_SOYBN, I1KSX3_SOYBN, I1LQX8_SOYBN
Mixed, incl. Putative lipopolysaccharide-modifying enzyme., and Sigma-54 interaction domain, ATP-binding site 1: A0A0R0FC25, A0A0R0FSE2, A0A0R0G2A6, A0A0R0HD82, A0A0R0J163, LOC100779780, I1JA60_SOYBN, I1JH84_SOYBN, I1JYG2_SOYBN, I1K4R4_SOYBN, I1KHL8_SOYBN, I1KTA5_SOYBN, K7KSG5_SOYBN, K7LUJ3_SOYBN, K7MYD7_SOYBN
Mixed, incl. Sigma-54 interaction domain, ATP-binding site 1, and Endonuclease/Exonuclease/phosphatase family: A0A0R0G2A6, A0A0R0J163, I1JH84_SOYBN, I1JYG2_SOYBN, I1KHL8_SOYBN, I1KTA5_SOYBN, K7MYD7_SOYBN
Mixed, incl. Putative lipopolysaccharide-modifying enzyme., and Sigma-54 interaction domain, ATP-binding site 1: A0A0R0FC25, A0A0R0FSE2, A0A0R0HD82, I1JA60_SOYBN, I1K4R4_SOYBN, K7KSG5_SOYBN, K7LUJ3_SOYBN
Mixed, incl. Protein PHOX1-4, and Heavy metal-associated isoprenylated plant protein 4/7/8/17/18/19: A0A0R0HVS6, LOC100785571, A0A368UI00, GMALMT9, C6T963_SOYBN, I1J859_SOYBN, I1JE91_SOYBN, I1JRC0_SOYBN, I1JTS4_SOYBN, I1JUA6_SOYBN, I1JXL6_SOYBN, I1KME9_SOYBN, I1KMJ0_SOYBN, I1LH70_SOYBN, I1LMU7_SOYBN, I1LZU9_SOYBN, I1MU15_SOYBN, I1NBZ0_SOYBN, K7KEB2_SOYBN, K7KPG1_SOYBN, K7LFW0_SOYBN, K7MPH2_SOYBN
Mixed, incl. Protein PHOX1-4, and Formin-like family, plant: A0A0R0HVS6, LOC100785571, A0A368UI00, GMALMT9, C6T963_SOYBN, I1JRC0_SOYBN, I1JUA6_SOYBN, I1KMJ0_SOYBN, I1LH70_SOYBN, I1LMU7_SOYBN, I1LZU9_SOYBN, I1MU15_SOYBN, I1NBZ0_SOYBN, K7KEB2_SOYBN, K7KPG1_SOYBN, K7LFW0_SOYBN, K7MPH2_SOYBN
Mixed, incl. Protein PHOX1-4, and Fusaric acid resistance protein family: LOC100785571, GMALMT9, C6T963_SOYBN, I1JRC0_SOYBN, I1KMJ0_SOYBN, I1LMU7_SOYBN, I1LZU9_SOYBN, I1MU15_SOYBN, I1NBZ0_SOYBN, K7KEB2_SOYBN, K7LFW0_SOYBN, K7MPH2_SOYBN
Mixed, incl. Protein PHOX1-4, and Heavy metal-associated isoprenylated plant protein 4/7/8/17/18/19: C6T963_SOYBN, I1JRC0_SOYBN, I1KMJ0_SOYBN, I1MU15_SOYBN, K7LFW0_SOYBN, K7MPH2_SOYBN
Protein PHOX1-4, and Formin-like family, plant: A0A0R0HVS6, A0A368UI00, I1JUA6_SOYBN, I1LH70_SOYBN, K7KPG1_SOYBN
Endosomal Sorting Complex Required For Transport (ESCRT): LOC100802927, A0A0R0G337, A0A0R0GLI8, A0A0R0GNX9, A0A0R0H350, A0A0R0H530, A0A0R0IZR4, A0A0R0J4U3, A0A0R0J5V8, LOC100527656, A0A368UHC3, C6TD23_SOYBN, C6TGZ1_SOYBN, I1J4E1_SOYBN, I1JJE3_SOYBN, I1JP52_SOYBN, I1JPT7_SOYBN, I1JQY0_SOYBN, I1JXZ5_SOYBN, I1K620_SOYBN, I1KBM3_SOYBN, I1KD82_SOYBN, I1KJT1_SOYBN, I1KJT5_SOYBN, I1KLE1_SOYBN, I1KPU4_SOYBN, I1KQP3_SOYBN, I1KVX9_SOYBN, I1KY58_SOYBN, I1L1N3_SOYBN, I1L219_SOYBN, I1LCK4_SOYBN, I1LEN7_SOYBN, I1LIR0_SOYBN, I1LKT2_SOYBN, I1LKT4_SOYBN, I1LL05_SOYBN, I1LPI0_SOYBN, I1LRE7_SOYBN, I1LTU5_SOYBN, I1LYC3_SOYBN, I1M5E2_SOYBN, I1M6L7_SOYBN, I1MHS1_SOYBN, I1MS22_SOYBN, I1MSC6_SOYBN, I1N0R5_SOYBN, I1N9S5_SOYBN, I1NAF3_SOYBN, I1NHU3_SOYBN, K7LHR2_SOYBN, K7LZU1_SOYBN, K7MC09_SOYBN, K7MD28_SOYBN, K7MFV9_SOYBN, K7MN84_SOYBN, K7MZN4_SOYBN
Endosomal Sorting Complex Required For Transport (ESCRT): LOC100802927, A0A0R0GLI8, A0A0R0GNX9, A0A0R0J4U3, A0A0R0J5V8, A0A368UHC3, C6TD23_SOYBN, C6TGZ1_SOYBN, I1J4E1_SOYBN, I1JJE3_SOYBN, I1JP52_SOYBN, I1JPT7_SOYBN, I1JQY0_SOYBN, I1JXZ5_SOYBN, I1K620_SOYBN, I1KBM3_SOYBN, I1KD82_SOYBN, I1KJT1_SOYBN, I1KJT5_SOYBN, I1KLE1_SOYBN, I1KPU4_SOYBN, I1KQP3_SOYBN, I1KVX9_SOYBN, I1KY58_SOYBN, I1L1N3_SOYBN, I1L219_SOYBN, I1LCK4_SOYBN, I1LEN7_SOYBN, I1LIR0_SOYBN, I1LKT2_SOYBN, I1LL05_SOYBN, I1LPI0_SOYBN, I1LRE7_SOYBN, I1LTU5_SOYBN, I1LYC3_SOYBN, I1M5E2_SOYBN, I1M6L7_SOYBN, I1MHS1_SOYBN, I1MS22_SOYBN, I1MSC6_SOYBN, I1N0R5_SOYBN, I1N9S5_SOYBN, I1NAF3_SOYBN, I1NHU3_SOYBN, K7LHR2_SOYBN, K7LZU1_SOYBN, K7MC09_SOYBN, K7MD28_SOYBN, K7MFV9_SOYBN, K7MN84_SOYBN, K7MZN4_SOYBN
ESCRT complex: A0A0R0GLI8, A0A0R0GNX9, A0A0R0J4U3, A0A0R0J5V8, A0A368UHC3, C6TD23_SOYBN, C6TGZ1_SOYBN, I1J4E1_SOYBN, I1JPT7_SOYBN, I1JQY0_SOYBN, I1JXZ5_SOYBN, I1KBM3_SOYBN, I1KD82_SOYBN, I1KJT1_SOYBN, I1KLE1_SOYBN, I1KPU4_SOYBN, I1KQP3_SOYBN, I1KVX9_SOYBN, I1KY58_SOYBN, I1L1N3_SOYBN, I1L219_SOYBN, I1LIR0_SOYBN, I1LL05_SOYBN, I1LPI0_SOYBN, I1LYC3_SOYBN, I1MHS1_SOYBN, I1MS22_SOYBN, I1MSC6_SOYBN, I1N0R5_SOYBN, I1N9S5_SOYBN, I1NAF3_SOYBN, K7LHR2_SOYBN, K7LZU1_SOYBN, K7MD28_SOYBN, K7MZN4_SOYBN
ESCRT complex: A0A0R0GLI8, A0A0R0GNX9, A0A0R0J5V8, A0A368UHC3, C6TD23_SOYBN, C6TGZ1_SOYBN, I1J4E1_SOYBN, I1JPT7_SOYBN, I1JQY0_SOYBN, I1JXZ5_SOYBN, I1KBM3_SOYBN, I1KD82_SOYBN, I1KJT1_SOYBN, I1KLE1_SOYBN, I1KPU4_SOYBN, I1KQP3_SOYBN, I1KVX9_SOYBN, I1KY58_SOYBN, I1L219_SOYBN, I1LIR0_SOYBN, I1LL05_SOYBN, I1LPI0_SOYBN, I1MHS1_SOYBN, I1MS22_SOYBN, I1N0R5_SOYBN, I1NAF3_SOYBN, K7LHR2_SOYBN, K7LZU1_SOYBN, K7MD28_SOYBN, K7MZN4_SOYBN
ESCRT complex: A0A0R0GNX9, A0A368UHC3, C6TD23_SOYBN, C6TGZ1_SOYBN, I1J4E1_SOYBN, I1JQY0_SOYBN, I1JXZ5_SOYBN, I1KBM3_SOYBN, I1KD82_SOYBN, I1KJT1_SOYBN, I1KLE1_SOYBN, I1KPU4_SOYBN, I1KQP3_SOYBN, I1KVX9_SOYBN, I1KY58_SOYBN, I1LIR0_SOYBN, I1LL05_SOYBN, I1LPI0_SOYBN, I1MHS1_SOYBN, I1MS22_SOYBN, I1N0R5_SOYBN, I1NAF3_SOYBN, K7LZU1_SOYBN, K7MD28_SOYBN, K7MZN4_SOYBN
ESCRT complex: A0A0R0GNX9, A0A368UHC3, C6TD23_SOYBN, C6TGZ1_SOYBN, I1JQY0_SOYBN, I1JXZ5_SOYBN, I1KBM3_SOYBN, I1KD82_SOYBN, I1KJT1_SOYBN, I1KLE1_SOYBN, I1KPU4_SOYBN, I1KQP3_SOYBN, I1KVX9_SOYBN, I1KY58_SOYBN, I1LIR0_SOYBN, I1LPI0_SOYBN, I1MS22_SOYBN, I1N0R5_SOYBN, I1NAF3_SOYBN, K7MD28_SOYBN
